Organism: Rattus norvegicus (translated from human by orthology)
Evidence: text mining, prediction, high-throughput screens or automatic expansion of pathway diagrams; not curated as such by hand

Text-mined or predicted regulation:
1. Transcription factors without a cited paper, each regulates transcription of [this gene product]: A0A8I5ZMQ8, Egr1, Esr1, Ets1, Fos, Foxa1, Hnf4a, Tfap2c [PAZAR, DoRothEA confidence D]; A6HJ62, Hes1, Zeb2, Zzz3 [ReMap, DoRothEA confidence D]

Target: Slc4a5
Identifier: Q6RI88
Protein name: Electrogenic sodium bicarbonate cotransporter 4